A KEGG organism pathway
Organism: Planktomarina temperata (Prokaryotes > Bacteria > Alphaproteobacteria > Planktomarina)
The steps and any description are KEGG's general ones. This genome's genes are matched to them by orthology.

## Reaction sequence 1
Step 1: Acetyl-[acyl-carrier protein] + Malonyl-[acyl-carrier protein] => Acetoacetyl-[acp]. Acetyl-[acyl-carrier protein] + Malonyl-[acyl-carrier protein] <=> Acetoacetyl-[acp] + CO2 + Acyl-carrier protein (R04355, EC 2.3.1.179, 2.3.1.41). Catalysed by 3-oxoacyl-[acyl-carrier-protein] synthase I: fabB (RCA23_c20160); 3-oxoacyl-[acyl-carrier-protein] synthase II: fabF2 (RCA23_c18070).
Step 2: Acetoacetyl-[acp] <=> (3R)-3-Hydroxybutanoyl-[acyl-carrier protein]. (3R)-3-Hydroxybutanoyl-[acyl-carrier protein] + NADP+ <=> Acetoacetyl-[acp] + NADPH + H+ (R04533, EC 1.1.1.100). Catalysed by 3-oxoacyl-[acyl-carrier protein] reductase: RCA23_c01280, fabG2 (RCA23_c07420), RCA23_c13770, fabG3 (RCA23_c18090).
Step 3: (3R)-3-Hydroxybutanoyl-[acyl-carrier protein] <=> But-2-enoyl-[acyl-carrier protein]. (3R)-3-Hydroxybutanoyl-[acyl-carrier protein] <=> But-2-enoyl-[acyl-carrier protein] + H2O (R04428, EC 4.2.1.59). Catalysed by 3-hydroxyacyl-[acyl-carrier protein] dehydratase / trans-2-decenoyl-[acyl-carrier protein] isomerase: fabA (RCA23_c20150); 3-hydroxyacyl-[acyl-carrier-protein] dehydratase: fabZ (RCA23_c15250).
Step 4: But-2-enoyl-[acyl-carrier protein] <=> Butyryl-[acp]. Butyryl-[acp] + NAD+ <=> But-2-enoyl-[acyl-carrier protein] + NADH + H+ (R04429, EC 1.3.1.9). Catalysed by enoyl-[acyl-carrier protein] reductase I: fabI1 (RCA23_c17170), fabI2 (RCA23_c20170). Alternatively: Butyryl-[acp] + NADP+ <=> But-2-enoyl-[acyl-carrier protein] + NADPH + H+ (R04430, EC 1.3.1.10). Catalysed by enoyl-[acyl-carrier protein] reductase I: fabI1, fabI2.
Step 5: Butyryl-[acp] + Malonyl-[acyl-carrier protein] => 3-Oxohexanoyl-[acp]. Butyryl-[acp] + Malonyl-[acyl-carrier protein] <=> 3-Oxohexanoyl-[acp] + CO2 + Acyl-carrier protein (R04952, EC 2.3.1.179, 2.3.1.41). Catalysed by 3-oxoacyl-[acyl-carrier-protein] synthase I: fabB; 3-oxoacyl-[acyl-carrier-protein] synthase II: fabF2.
Step 6: 3-Oxohexanoyl-[acp] <=> (3R)-3-Hydroxyhexanoyl-[acyl-carrier protein]. (3R)-3-Hydroxyhexanoyl-[acyl-carrier protein] + NADP+ <=> 3-Oxohexanoyl-[acp] + NADPH + H+ (R04953, EC 1.1.1.100). Catalysed by 3-oxoacyl-[acyl-carrier protein] reductase: RCA23_c01280, fabG2, RCA23_c13770, fabG3.
Step 7: (3R)-3-Hydroxyhexanoyl-[acyl-carrier protein] <=> trans-Hex-2-enoyl-[acp]. (3R)-3-Hydroxyhexanoyl-[acyl-carrier protein] <=> trans-Hex-2-enoyl-[acp] + H2O (R04954, EC 4.2.1.59). Catalysed by 3-hydroxyacyl-[acyl-carrier protein] dehydratase / trans-2-decenoyl-[acyl-carrier protein] isomerase: fabA; 3-hydroxyacyl-[acyl-carrier-protein] dehydratase: fabZ.
Step 8: trans-Hex-2-enoyl-[acp] <=> Hexanoyl-[acp]. Hexanoyl-[acp] + NAD+ <=> trans-Hex-2-enoyl-[acp] + NADH + H+ (R04955, EC 1.3.1.9). Catalysed by enoyl-[acyl-carrier protein] reductase I: fabI1, fabI2. Alternatively: Hexanoyl-[acp] + NADP+ <=> trans-Hex-2-enoyl-[acp] + NADPH + H+ (R04956, EC 1.3.1.10). Catalysed by enoyl-[acyl-carrier protein] reductase I: fabI1, fabI2.
Step 9: Hexanoyl-[acp] + Malonyl-[acyl-carrier protein] => 3-Oxooctanoyl-[acp]. Hexanoyl-[acp] + Malonyl-[acyl-carrier protein] <=> 3-Oxooctanoyl-[acp] + CO2 + Acyl-carrier protein (R04957, EC 2.3.1.179, 2.3.1.41). Catalysed by 3-oxoacyl-[acyl-carrier-protein] synthase I: fabB; 3-oxoacyl-[acyl-carrier-protein] synthase II: fabF2.
Step 10: 3-Oxooctanoyl-[acp] <=> (3R)-3-Hydroxyoctanoyl-[acyl-carrier protein]. (3R)-3-Hydroxyoctanoyl-[acyl-carrier protein] + NADP+ <=> 3-Oxooctanoyl-[acp] + NADPH + H+ (R04536, EC 1.1.1.100). Catalysed by 3-oxoacyl-[acyl-carrier protein] reductase: RCA23_c01280, fabG2, RCA23_c13770, fabG3.
Step 11: (3R)-3-Hydroxyoctanoyl-[acyl-carrier protein] <=> trans-Oct-2-enoyl-[acp]. (3R)-3-Hydroxyoctanoyl-[acyl-carrier protein] <=> trans-Oct-2-enoyl-[acp] + H2O (R04537, EC 4.2.1.59). Catalysed by 3-hydroxyacyl-[acyl-carrier protein] dehydratase / trans-2-decenoyl-[acyl-carrier protein] isomerase: fabA; 3-hydroxyacyl-[acyl-carrier-protein] dehydratase: fabZ.
Step 12: trans-Oct-2-enoyl-[acp] <=> Octanoyl-[acp]. Octanoyl-[acp] + NAD+ <=> trans-Oct-2-enoyl-[acp] + NADH + H+ (R04958, EC 1.3.1.9). Catalysed by enoyl-[acyl-carrier protein] reductase I: fabI1, fabI2. Alternatively: Octanoyl-[acp] + NADP+ <=> trans-Oct-2-enoyl-[acp] + NADPH + H+ (R04959, EC 1.3.1.10). Catalysed by enoyl-[acyl-carrier protein] reductase I: fabI1, fabI2.
Step 13: Octanoyl-[acp] + Malonyl-[acyl-carrier protein] => 3-Oxodecanoyl-[acp]. Octanoyl-[acp] + Malonyl-[acyl-carrier protein] <=> 3-Oxodecanoyl-[acp] + CO2 + Acyl-carrier protein (R04960, EC 2.3.1.179, 2.3.1.41). Catalysed by 3-oxoacyl-[acyl-carrier-protein] synthase I: fabB; 3-oxoacyl-[acyl-carrier-protein] synthase II: fabF2.
Step 14: 3-Oxodecanoyl-[acp] <=> (3R)-3-Hydroxydecanoyl-[acyl-carrier protein]. (3R)-3-Hydroxydecanoyl-[acyl-carrier protein] + NADP+ <=> 3-Oxodecanoyl-[acp] + NADPH (R04534, EC 1.1.1.100). Catalysed by 3-oxoacyl-[acyl-carrier protein] reductase: RCA23_c01280, fabG2, RCA23_c13770, fabG3.
Step 15: (3R)-3-Hydroxydecanoyl-[acyl-carrier protein] <=> trans-Dec-2-enoyl-[acp]. (3R)-3-Hydroxydecanoyl-[acyl-carrier protein] <=> trans-Dec-2-enoyl-[acp] + H2O (R04535, EC 4.2.1.59). Catalysed by 3-hydroxyacyl-[acyl-carrier protein] dehydratase / trans-2-decenoyl-[acyl-carrier protein] isomerase: fabA; 3-hydroxyacyl-[acyl-carrier-protein] dehydratase: fabZ.
Step 16: trans-Dec-2-enoyl-[acp] <=> Decanoyl-[acp]. Decanoyl-[acp] + NAD+ <=> trans-Dec-2-enoyl-[acp] + NADH + H+ (R04961, EC 1.3.1.9). Catalysed by enoyl-[acyl-carrier protein] reductase I: fabI1, fabI2. Alternatively: Decanoyl-[acp] + NADP+ <=> trans-Dec-2-enoyl-[acp] + NADPH + H+ (R04962, EC 1.3.1.10). Catalysed by enoyl-[acyl-carrier protein] reductase I: fabI1, fabI2.
Step 17: Decanoyl-[acp] + Malonyl-[acyl-carrier protein] => 3-Oxododecanoyl-[acp]. Decanoyl-[acp] + Malonyl-[acyl-carrier protein] <=> 3-Oxododecanoyl-[acp] + CO2 + Acyl-carrier protein (R04963, EC 2.3.1.179, 2.3.1.41). Catalysed by 3-oxoacyl-[acyl-carrier-protein] synthase I: fabB; 3-oxoacyl-[acyl-carrier-protein] synthase II: fabF2.
Step 18: 3-Oxododecanoyl-[acp] <=> (3R)-3-Hydroxydodecanoyl-[acyl-carrier protein]. (3R)-3-Hydroxydodecanoyl-[acyl-carrier protein] + NADP+ <=> 3-Oxododecanoyl-[acp] + NADPH + H+ (R04964, EC 1.1.1.100). Catalysed by 3-oxoacyl-[acyl-carrier protein] reductase: RCA23_c01280, fabG2, RCA23_c13770, fabG3.
Step 19: (3R)-3-Hydroxydodecanoyl-[acyl-carrier protein] <=> trans-Dodec-2-enoyl-[acp]. (3R)-3-Hydroxydodecanoyl-[acyl-carrier protein] <=> trans-Dodec-2-enoyl-[acp] + H2O (R04965, EC 4.2.1.59). Catalysed by 3-hydroxyacyl-[acyl-carrier protein] dehydratase / trans-2-decenoyl-[acyl-carrier protein] isomerase: fabA; 3-hydroxyacyl-[acyl-carrier-protein] dehydratase: fabZ.
Step 20: trans-Dodec-2-enoyl-[acp] <=> Dodecanoyl-[acyl-carrier protein]. Dodecanoyl-[acyl-carrier protein] + NAD+ <=> trans-Dodec-2-enoyl-[acp] + NADH + H+ (R04724, EC 1.3.1.9). Catalysed by enoyl-[acyl-carrier protein] reductase I: fabI1, fabI2. Alternatively: Dodecanoyl-[acyl-carrier protein] + NADP+ <=> trans-Dodec-2-enoyl-[acp] + NADPH + H+ (R04725, EC 1.3.1.10). Catalysed by enoyl-[acyl-carrier protein] reductase I: fabI1, fabI2.
Step 21: Dodecanoyl-[acyl-carrier protein] + Malonyl-[acyl-carrier protein] => 3-Oxotetradecanoyl-[acp]. Dodecanoyl-[acyl-carrier protein] + Malonyl-[acyl-carrier protein] <=> 3-Oxotetradecanoyl-[acp] + CO2 + Acyl-carrier protein (R04726, EC 2.3.1.179, 2.3.1.41). Catalysed by 3-oxoacyl-[acyl-carrier-protein] synthase I: fabB; 3-oxoacyl-[acyl-carrier-protein] synthase II: fabF2.
Step 22: 3-Oxotetradecanoyl-[acp] <=> (3R)-3-Hydroxytetradecanoyl-[acyl-carrier protein]. (3R)-3-Hydroxytetradecanoyl-[acyl-carrier protein] + NADP+ <=> 3-Oxotetradecanoyl-[acp] + NADPH + H+ (R04566, EC 1.1.1.100). Catalysed by 3-oxoacyl-[acyl-carrier protein] reductase: RCA23_c01280, fabG2, RCA23_c13770, fabG3.
Step 23: (3R)-3-Hydroxytetradecanoyl-[acyl-carrier protein] <=> trans-Tetradec-2-enoyl-[acp]. (3R)-3-Hydroxytetradecanoyl-[acyl-carrier protein] <=> trans-Tetradec-2-enoyl-[acp] + H2O (R04568, EC 4.2.1.59). Catalysed by 3-hydroxyacyl-[acyl-carrier protein] dehydratase / trans-2-decenoyl-[acyl-carrier protein] isomerase: fabA; 3-hydroxyacyl-[acyl-carrier-protein] dehydratase: fabZ.
Step 24: trans-Tetradec-2-enoyl-[acp] <=> Tetradecanoyl-[acp]. Tetradecanoyl-[acp] + NAD+ <=> trans-Tetradec-2-enoyl-[acp] + NADH + H+ (R04966, EC 1.3.1.9). Catalysed by enoyl-[acyl-carrier protein] reductase I: fabI1, fabI2. Alternatively: Tetradecanoyl-[acp] + NADP+ <=> trans-Tetradec-2-enoyl-[acp] + NADPH + H+ (R04967, EC 1.3.1.10). Catalysed by enoyl-[acyl-carrier protein] reductase I: fabI1, fabI2.
Step 25: Tetradecanoyl-[acp] + Malonyl-[acyl-carrier protein] => 3-Oxohexadecanoyl-[acp]. Tetradecanoyl-[acp] + Malonyl-[acyl-carrier protein] <=> 3-Oxohexadecanoyl-[acp] + CO2 + Acyl-carrier protein (R04968, EC 2.3.1.179, 2.3.1.41). Catalysed by 3-oxoacyl-[acyl-carrier-protein] synthase I: fabB; 3-oxoacyl-[acyl-carrier-protein] synthase II: fabF2.
Step 26: 3-Oxohexadecanoyl-[acp] <=> (3R)-3-Hydroxypalmitoyl-[acyl-carrier protein]. (3R)-3-Hydroxypalmitoyl-[acyl-carrier protein] + NADP+ <=> 3-Oxohexadecanoyl-[acp] + NADPH + H+ (R04543, EC 1.1.1.100). Catalysed by 3-oxoacyl-[acyl-carrier protein] reductase: RCA23_c01280, fabG2, RCA23_c13770, fabG3.
Step 27: (3R)-3-Hydroxypalmitoyl-[acyl-carrier protein] <=> trans-Hexadec-2-enoyl-[acp]. (3R)-3-Hydroxypalmitoyl-[acyl-carrier protein] <=> trans-Hexadec-2-enoyl-[acp] + H2O (R04544, EC 4.2.1.59). Catalysed by 3-hydroxyacyl-[acyl-carrier protein] dehydratase / trans-2-decenoyl-[acyl-carrier protein] isomerase: fabA; 3-hydroxyacyl-[acyl-carrier-protein] dehydratase: fabZ.
Step 28: trans-Hexadec-2-enoyl-[acp] <=> Hexadecanoyl-[acp]. Hexadecanoyl-[acp] + NAD+ <=> trans-Hexadec-2-enoyl-[acp] + NADH + H+ (R04969, EC 1.3.1.9). Catalysed by enoyl-[acyl-carrier protein] reductase I: fabI1, fabI2. Alternatively: Hexadecanoyl-[acp] + NADP+ <=> trans-Hexadec-2-enoyl-[acp] + NADPH + H+ (R04970, EC 1.3.1.10). Catalysed by enoyl-[acyl-carrier protein] reductase I: fabI1, fabI2.

## Reaction sequence 2 (genes listed for only part of it)
Step 1: Acetyl-CoA <=> Malonyl-CoA. ATP + Acetyl-CoA + HCO3- <=> ADP + Orthophosphate + Malonyl-CoA (R00742, EC 6.4.1.2). Catalysed by acetyl-CoA carboxylase, biotin carboxylase subunit: accC1 (RCA23_c03890); acetyl-CoA carboxylase carboxyl transferase subunit alpha: accA (RCA23_c05970); acetyl-CoA carboxylase carboxyl transferase subunit beta: accD (RCA23_c03290).
Step 2: Malonyl-CoA => Malonyl-[acyl-carrier protein]. Malonyl-CoA + Acyl-carrier protein <=> CoA + Malonyl-[acyl-carrier protein] (R01626, EC 2.3.1.39). Catalysed by [acyl-carrier-protein] S-malonyltransferase: RCA23_c18100.
Step 3: From the substrate of step 1: Acetyl-CoA => Acetyl-[acyl-carrier protein]. Reaction R01624. No gene is listed for this step.
Step 4: Acetyl-[acyl-carrier protein] + Malonyl-[acyl-carrier protein] => Acetoacetyl-[acp]. Reaction R04355 (fabB, fabF2), as in step 1 of reaction sequence 1.
Alternative to steps 3-4: Acetyl-CoA + Malonyl-[acyl-carrier protein] => Acetoacetyl-[acp]. Acetyl-CoA + Malonyl-[acyl-carrier protein] <=> Acetoacetyl-[acp] + CoA + CO2 (R10707, EC 2.3.1.180). Catalysed by 3-oxoacyl-[acyl-carrier-protein] synthase III: fabH (RCA23_c16750).

## Further reactions
Hexadecanoic acid => Palmitoyl-CoA. ATP + Hexadecanoic acid + CoA <=> AMP + Palmitoyl-CoA + Diphosphate (R01280, EC 6.2.1.3). Catalysed by long-chain-fatty-acid---CoA ligase: RCA23_c28620.
Acyl-[acyl-carrier protein] + Malonyl-[acyl-carrier protein] => 3-Oxoacyl-[acyl-carrier protein]. Acyl-[acyl-carrier protein] + Malonyl-[acyl-carrier protein] <=> 3-Oxoacyl-[acyl-carrier protein] + CO2 + Acyl-carrier protein (R02768, EC 2.3.1.179, 2.3.1.41). Catalysed by 3-oxoacyl-[acyl-carrier-protein] synthase I: fabB; 3-oxoacyl-[acyl-carrier-protein] synthase II: fabF2.
3-Oxoacyl-[acyl-carrier protein] <=> (3R)-3-Hydroxyacyl-[acyl-carrier protein]. (3R)-3-Hydroxyacyl-[acyl-carrier protein] + NADP+ <=> 3-Oxoacyl-[acyl-carrier protein] + NADPH + H+ (R02767, EC 1.1.1.100). Catalysed by 3-oxoacyl-[acyl-carrier protein] reductase: RCA23_c01280, fabG2, RCA23_c13770, fabG3.
(3R)-3-Hydroxyacyl-[acyl-carrier protein] <=> trans-2,3-Dehydroacyl-[acyl-carrier protein]. (3R)-3-Hydroxyacyl-[acyl-carrier protein] <=> trans-2,3-Dehydroacyl-[acyl-carrier protein] + H2O (R10208, EC 4.2.1.59). Catalysed by 3-hydroxyacyl-[acyl-carrier protein] dehydratase / trans-2-decenoyl-[acyl-carrier protein] isomerase: fabA; 3-hydroxyacyl-[acyl-carrier-protein] dehydratase: fabZ.
trans-2,3-Dehydroacyl-[acyl-carrier protein] <=> Acyl-[acyl-carrier protein]. Acyl-[acyl-carrier protein] + NAD+ <=> trans-2,3-Dehydroacyl-[acyl-carrier protein] + NADH + H+ (R01403, EC 1.3.1.9). Catalysed by enoyl-[acyl-carrier protein] reductase I: fabI1, fabI2.
trans-2,3-Dehydroacyl-[acyl-carrier protein] <=> Acyl-[acyl-carrier protein]. Acyl-[acyl-carrier protein] + NADP+ <=> trans-2,3-Dehydroacyl-[acyl-carrier protein] + NADPH + H+ (R01404, EC 1.3.1.10). Catalysed by enoyl-[acyl-carrier protein] reductase I: fabI1, fabI2.
Hexadecanoyl-[acp] + Malonyl-[acyl-carrier protein] => 3-Oxostearoyl-[acp]. Hexadecanoyl-[acp] + Malonyl-[acyl-carrier protein] <=> 3-Oxostearoyl-[acp] + Acyl-carrier protein + CO2 (R07762, EC 2.3.1.179, 2.3.1.41). Catalysed by 3-oxoacyl-[acyl-carrier-protein] synthase I: fabB; 3-oxoacyl-[acyl-carrier-protein] synthase II: fabF2.
3-Oxostearoyl-[acp] <=> (3R)-3-Hydroxyoctadecanoyl-[acyl-carrier protein]. 3-Oxostearoyl-[acp] + NADPH + H+ <=> (3R)-3-Hydroxyoctadecanoyl-[acyl-carrier protein] + NADP+ (R07763, EC 1.1.1.100). Catalysed by 3-oxoacyl-[acyl-carrier protein] reductase: RCA23_c01280, fabG2, RCA23_c13770, fabG3.
(3R)-3-Hydroxyoctadecanoyl-[acyl-carrier protein] <=> (2E)-Octadecenoyl-[acp]. (3R)-3-Hydroxyoctadecanoyl-[acyl-carrier protein] <=> (2E)-Octadecenoyl-[acp] + H2O (R07764, EC 2.3.1.-, 4.2.1.-). Catalysed by 3-hydroxyacyl-[acyl-carrier-protein] dehydratase: fabZ.
(2E)-Octadecenoyl-[acp] <=> Octadecanoyl-[acyl-carrier protein]. (2E)-Octadecenoyl-[acp] + NADH + H+ <=> Octadecanoyl-[acyl-carrier protein] + NAD+ (R07765, EC 1.3.1.9). Catalysed by enoyl-[acyl-carrier protein] reductase I: fabI1, fabI2.
trans-Dec-2-enoyl-[acp] <=> cis-Dec-3-enoyl-[acp] (R07639, EC 5.3.3.14). Catalysed by 3-hydroxyacyl-[acyl-carrier protein] dehydratase / trans-2-decenoyl-[acyl-carrier protein] isomerase: fabA.
Long-chain fatty acid => Long-chain acyl-CoA. ATP + Long-chain fatty acid + CoA <=> AMP + Diphosphate + Long-chain acyl-CoA (R00390, EC 6.2.1.3). Catalysed by long-chain-fatty-acid---CoA ligase: RCA23_c28620.

## Other genes on the map
RCA23_c15020: acyl carrier protein [K02078]
acpP (RCA23_c18080): acyl carrier protein AcpP [K02078]

Name of this pathway: Fatty acid biosynthesis - Planktomarina temperata
KEGG pathway ptp00061
Class: Metabolism > Lipid metabolism

## Modules complete in this genome
beta-Oxidation, acyl-CoA synthesis (M00086)
Fatty acid biosynthesis, elongation (M00083)
